Solute transport > carrier-mediated transport > APC superfamily > AAAP family > amino acid transporter (LHT)
Ceratophyllum demersum, MapMan bin assignment (PLAZA 5.0)

Identifier: 24.2.3.4.2
Parent bin: Solute transport > carrier-mediated transport > APC superfamily > AAAP family

Genes assigned to this bin (8):
CDE02G0894, CDE09G1078, CDE09G0198, CDE02G2023, CDE08G0430, CDE02G1365, CDE08G1422, CDE01G0043
